Cell wall polysaccharide biosynthesis in Mycobacterium engbaekii

Class: Cell wall biogenesis. Proteins placed by automatic annotation (unreviewed entries).

Other members. Genes: AWC02_02105 (A0A1X1U982)
